Organism: [Pantoea] beijingensis. Proteins placed by automatic annotation (unreviewed entries).

Sub-pathway: 4-amino-4-deoxy-alpha-L-arabinose undecaprenyl phosphate from UDP-4-deoxy-4-formamido-beta-L-arabinose and undecaprenyl phosphate
Step 1 of 2: undecaprenyl-phosphate 4-deoxy-4-formamido-L-arabinose transferase (EC 2.4.2.53). Genes: arnC (ED28_07155, A0A443IEZ9)
  UDP-4-deoxy-4-formamido-beta-L-arabinose + di-trans,octa-cis-undecaprenyl phosphate = 4-deoxy-4-formamido-alpha-L-arabinopyranosyl di-trans,octa-cis-undecaprenyl phosphate + UDP [RHEA:27722]
Step 2 of 2: 4-deoxy-4-formamido-L-arabinose-phosphoundecaprenol deformylase (EC 3.5.1.n3). Genes: arnD (ED28_07165, A0A443IEZ2)
  4-deoxy-4-formamido-alpha-L-arabinopyranosyl di-trans,octa-cis-undecaprenyl phosphate + H2O = 4-amino-4-deoxy-alpha-L-arabinopyranosyl di-trans,octa-cis-undecaprenyl phosphate + formate [RHEA:27734]

Pathway: 4-amino-4-deoxy-alpha-L-arabinose undecaprenyl phosphate biosynthesis (glycolipid biosynthesis) in [Pantoea] beijingensis.
